Pathway: Vitamin B6 metabolism - Treponema peruense
KEGG pathway tper00750
Organism: Treponema peruense (Prokaryotes > Bacteria > Spirochaetota > Treponema)
The steps and any description are KEGG's general ones. This genome's genes are matched to them by orthology.
Class: Metabolism > Metabolism of cofactors and vitamins

Reactions:
* 2-Oxo-3-hydroxy-4-phosphobutanoate <=> O-Phospho-4-hydroxy-L-threonine. O-Phospho-4-hydroxy-L-threonine + 2-Oxoglutarate <=> 2-Oxo-3-hydroxy-4-phosphobutanoate + L-Glutamate (R05085, EC 2.6.1.52). Catalysed by phosphoserine aminotransferase: serC (IWA51_10975).
* D-Ribose 5-phosphate + D-Glyceraldehyde 3-phosphate + L-Glutamine => Pyridoxal phosphate. D-Ribose 5-phosphate + D-Glyceraldehyde 3-phosphate + L-Glutamine <=> Pyridoxal phosphate + L-Glutamate + 3 H2O + Orthophosphate (R10089, EC 4.3.3.6). Catalysed by pyridoxal 5'-phosphate synthase pdxS subunit: pdxS (IWA51_10890); pyridoxal 5'-phosphate synthase pdxT subunit: pdxT (IWA51_10885).
* O-Phospho-4-hydroxy-L-threonine => 4-Hydroxy-L-threonine. O-Phospho-4-hydroxy-L-threonine + H2O <=> 4-Hydroxy-L-threonine + Orthophosphate (R05086, EC 4.2.3.1). Catalysed by threonine synthase: IWA51_02495, thrC (IWA51_06425).
* Pyridoxal => Pyridoxal phosphate. ATP + Pyridoxal <=> ADP + Pyridoxal phosphate (R00174, EC 2.7.1.35). Catalysed by pyridoxine kinase: IWA51_12020.
* Pyridoxine => Pyridoxine phosphate. ATP + Pyridoxine <=> ADP + Pyridoxine phosphate (R01909, EC 2.7.1.35). Catalysed by pyridoxine kinase: IWA51_12020.
* Pyridoxamine => Pyridoxamine phosphate. ATP + Pyridoxamine <=> ADP + Pyridoxamine phosphate (R02493, EC 2.7.1.35). Catalysed by pyridoxine kinase: IWA51_12020.

Modules complete in this genome:
* Pyridoxal phosphate biosynthesis, R5P + glyceraldehyde-3P + glutamine => pyridoxal-P (M00916)
